Pantothenate and CoA biosynthesis - Chlorobium phaeobacteroides BS1
KEGG pathway cpb00770
Organism: Chlorobium phaeobacteroides BS1 (Prokaryotes > Bacteria > Chlorobiota > Chlorobium)
Derived from the reference map by orthology, which does not show that the pathway is active here.
Class: Metabolism > Metabolism of cofactors and vitamins

## Coenzyme A biosynthesis, pantothenate => CoA (module M00120, complete in this genome)
Step 1: Pantothenate => D-4'-Phosphopantothenate. ATP + Pantothenate <=> ADP + D-4'-Phosphopantothenate (R03018, EC 2.7.1.33). Catalysed by type III pantothenate kinase: Cphamn1_0958.
Step 2: D-4'-Phosphopantothenate => (R)-4'-Phosphopantothenoyl-L-cysteine. CTP + D-4'-Phosphopantothenate + L-Cysteine <=> CMP + Diphosphate + (R)-4'-Phosphopantothenoyl-L-cysteine (R04231, EC 6.3.2.5). Catalysed by phosphopantothenoylcysteine decarboxylase / phosphopantothenate---cysteine ligase: Cphamn1_0366.
Step 3: (R)-4'-Phosphopantothenoyl-L-cysteine => Pantetheine 4'-phosphate. (R)-4'-Phosphopantothenoyl-L-cysteine <=> Pantetheine 4'-phosphate + CO2 (R03269, EC 4.1.1.36). Catalysed by phosphopantothenoylcysteine decarboxylase / phosphopantothenate---cysteine ligase: Cphamn1_0366.
Step 4: Pantetheine 4'-phosphate <=> Dephospho-CoA. ATP + Pantetheine 4'-phosphate <=> Diphosphate + Dephospho-CoA (R03035, EC 2.7.7.3). Catalysed by pantetheine-phosphate adenylyltransferase: Cphamn1_1109.
Step 5: Dephospho-CoA => CoA. ATP + Dephospho-CoA <=> ADP + CoA (R00130, EC 2.7.1.24). Catalysed by dephospho-CoA kinase: Cphamn1_1460.

## Pantothenate biosynthesis, valine/L-aspartate => pantothenate (module M00119, partly present)
Step 1: L-Valine <=> 3-Methyl-2-oxobutanoic acid. L-Valine + 2-Oxoglutarate <=> 3-Methyl-2-oxobutanoic acid + L-Glutamate (R01214, EC 2.6.1.42). Catalysed by branched-chain amino acid aminotransferase: Cphamn1_0607.
Step 2: 3-Methyl-2-oxobutanoic acid => 2-Dehydropantoate. 5,10-Methylenetetrahydrofolate + 3-Methyl-2-oxobutanoic acid + H2O <=> Tetrahydrofolate + 2-Dehydropantoate (R01226, EC 2.1.2.11). Catalysed by 3-methyl-2-oxobutanoate hydroxymethyltransferase: Cphamn1_1008.
Step 3: 2-Dehydropantoate <=> (R)-Pantoate. Reaction R02472. No gene is listed for this step.
Step 4: New starting compound: L-Aspartate => beta-Alanine. L-Aspartate <=> beta-Alanine + CO2 (R00489, EC 4.1.1.11). Catalysed by aspartate 1-decarboxylase: Cphamn1_0412.
Step 5: (R)-Pantoate + beta-Alanine => Pantothenate. ATP + (R)-Pantoate + beta-Alanine <=> AMP + Diphosphate + Pantothenate (R02473, EC 6.3.2.1). Catalysed by pantoate--beta-alanine ligase: Cphamn1_0553.

## Further reactions
  3-Aminopropanal => beta-Alanine. 3-Aminopropanal + NAD+ + H2O <=> beta-Alanine + NADH + H+ (R00904, EC 1.2.1.3). Catalysed by aldehyde dehydrogenase (NAD+): Cphamn1_2121.
  CoA + Apo-[acyl-carrier protein] => Acyl-carrier protein + Adenosine 3',5'-bisphosphate. CoA + Apo-[acyl-carrier protein] <=> Adenosine 3',5'-bisphosphate + Acyl-carrier protein (R01625, EC 2.7.8.7). Catalysed by holo-[acyl-carrier protein] synthase: Cphamn1_0250.
  Pyruvate => (S)-2-Acetolactate. (S)-2-Acetolactate + CO2 <=> 2 Pyruvate (R00226, EC 2.2.1.6). Catalysed by acetolactate synthase I/II/III large subunit: Cphamn1_1717; acetolactate synthase I/III small subunit: Cphamn1_1718.
  (S)-2-Acetolactate => (R)-2,3-Dihydroxy-3-methylbutanoate. (R)-2,3-Dihydroxy-3-methylbutanoate + NADP+ <=> (S)-2-Acetolactate + NADPH + H+ (R04439, EC 1.1.1.86). Catalysed by ketol-acid reductoisomerase: Cphamn1_1719.
  (R)-2,3-Dihydroxy-3-methylbutanoate => 3-Methyl-2-oxobutanoic acid. (R)-2,3-Dihydroxy-3-methylbutanoate <=> 3-Methyl-2-oxobutanoic acid + H2O (R04441, EC 4.2.1.9). Catalysed by dihydroxy-acid dehydratase: Cphamn1_1716.
  Pantetheine => Pantetheine 4'-phosphate. ATP + Pantetheine <=> ADP + Pantetheine 4'-phosphate (R02971, EC 2.7.1.33). Catalysed by type III pantothenate kinase: Cphamn1_0958.
  N-((R)-Pantothenoyl)-L-cysteine => (R)-4'-Phosphopantothenoyl-L-cysteine. ATP + N-((R)-Pantothenoyl)-L-cysteine <=> ADP + (R)-4'-Phosphopantothenoyl-L-cysteine (R04391, EC 2.7.1.33). Catalysed by type III pantothenate kinase: Cphamn1_0958.

## Modules complete in this genome
  Valine/isoleucine biosynthesis, pyruvate => valine / 2-oxobutanoate => isoleucine (M00019)
  Coenzyme A biosynthesis, pantothenate => CoA (M00120)
